7,8-dihydroneopterin triphosphate biosynthesis in Aromatoleum aromaticum EbN1

Class: Cofactor biosynthesis. Proteins placed by automatic annotation (unreviewed entries).

Sub-pathway: 7,8-dihydroneopterin triphosphate from GTP
Step 1 of 1: GTP cyclohydrolase I (EC 3.5.4.16). Genes: folE (ebA6179, Q5NZ59)
  GTP + H2O = 7,8-dihydroneopterin 3'-triphosphate + formate + H(+) [RHEA:17473]
